Amino Acid Metabolism in Selenihalanaerobacter shriftii ATCC BAA 73
Subsystem of EMBL GEMs Selenihalanaerobacter shriftii ATCC BAA 73, a genome-scale metabolic model of Selenihalanaerobacter shriftii ATCC BAA 73. It holds 5 reactions and 6 genes.
The model file names no subsystems; reactions are grouped by the subsystem or pathway that their identifiers have in BiGG, VMH, KEGG or MetaCyc, so a group may be only a fragment of its pathway.

- L-Alanine + H2O + NAD+ -> H+ + NADH + Ammonium + Pyruvate in the cytosol. L-alanine dehydrogenase (EC 1.4.1.1), encoded by WP_078810770.1.
- ATP + CoA + 4-Hydroxyphenylacetate -> AMP + Diphosphate + 4 Hydroxyphenylacetyl CoA C29H42N7O18P3S in the cytosol. Phenylacetate-CoA ligase (hydroxyphenylacetate) (EC 6.2.1.-), encoded by WP_078810498.1.
- ATP + CoA + Indole 3 acetate -> AMP + Diphosphate + S-2-(indol-3-yl)acetyl-CoA in the cytosol. Phenylacetate-CoA ligase (indoleacetate), encoded by WP_078810498.1.
- Glyceraldehyde 3-phosphate + L-Glutamine + Alpha-D-Ribose 5-phosphate -> L-Glutamate + H+ + 3 H2O + Phosphate + Pyridoxal 5'-phosphate in the cytosol. Pyridoxal-5-phosphate synthase, encoded by WP_078809551.1 and WP_078809552.1.
- N2-Acetyl-L-ornithine + L-Glutamate <-> N-Acetyl-L-glutamate + Ornithine in the cytosol. Ornithine transacetylase (EC 2.3.1.35), encoded by WP_078808753.1 or WP_078808989.1.

Genes: WP_078810770.1, WP_078808753.1, WP_078808989.1, WP_078810498.1, WP_078809551.1, WP_078809552.1